Peptidyl-diphthamide biosynthesis in Lachnellula hyalina

Class: Protein modification. Proteins placed by automatic annotation (unreviewed entries).

Member: 2-(3-amino-3-carboxypropyl)histidine synthase (EC 2.5.1.108). Genes: DPH1 (LHYA1_G007661, A0A8H8QUE3)
  L-histidyl-[translation elongation factor 2] + S-adenosyl-L-methionine = 2-[(3S)-amino-3-carboxypropyl]-L-histidyl-[translation elongation factor 2] + S-methyl-5'-thioadenosine + H(+) [RHEA:36783]
Member: diphthine methyl ester synthase (EC 2.1.1.314). Genes: dph-5 (LHYA1_G005491, A0A8H8R005)
  2-[(3S)-amino-3-carboxypropyl]-L-histidyl-[translation elongation factor 2] + 4 S-adenosyl-L-methionine = diphthine methyl ester-[translation elongation factor 2] + 4 S-adenosyl-L-homocysteine + 3 H(+) [RHEA:42652]
Member. Genes: dph-3 (LHYA1_G004801, A0A8H8R1U1)
  [3Fe-4S](1+)-[protein] + Fe(2+)-[Dph3] = [3Fe-4S](0)-[protein] + Fe(3+)-[Dph3] [RHEA:71235]
  2 [3Fe-4S](0)-[protein] + 2 Fe(2+)-[Dph3] + NADH = 2 [4Fe-4S](1+)-[protein] + 2 [Dph3] + NAD(+) + H(+) [RHEA:71239]
Other members. Genes: dph2 (LHYA1_G005281, A0A8H8R325)
